Hexose metabolism in Galdieria sulphuraria

Class: Carbohydrate metabolism. Proteins placed by automatic annotation (unreviewed entries).

Member: aldose 1-epimerase (EC 5.1.3.3). Genes: Gasu_04050 (M2X733)
  alpha-D-glucose = beta-D-glucose [RHEA:10264]
